Organism: Panicum hallii
Source: MapMan bin assignment (PLAZA 5.0)

Genes assigned to this bin (1):
- Pahal.9G508900

MapMan bin: RNA processing > RNA 3'-end processing > snRNA maturation > DSP snRNA processing complex > component DSP3/SIEL
Identifier: 16.3.2.1.3
Parent bin: RNA processing > RNA 3'-end processing > snRNA maturation > DSP snRNA processing complex
